Organism: Halomicroarcula marina DT1, genome GCF_024218775.1 (Euryarchaeota); 2 of 5 orthologous groups of one pathway present.

- Apt, Adenine/guanine phosphoribosyltransferases (COG0503; EC 2.4.2.7): NJQ44_RS07255 (WP_254274017.1, 189 aa)
  AMP + diphosphate = 5-phospho-alpha-D-ribose 1-diphosphate + adenine
- Hpt1, Hypoxanthine phosphoribosyltransferase (COG2236; EC  2.4.2.8;EC 2.4.2.22): NJQ44_RS05315 (WP_254273643.1, 231 aa)
  IMP + diphosphate = hypoxanthine + 5-phospho-alpha-D-ribose 1-diphosphate; XMP + diphosphate = xanthine + 5-phospho-alpha-D-ribose 1-diphosphate
Not found in this genome: DeoD (COG0813), XapA (COG0005), HptA (COG0634)

Pathway or system: Purine salvage.
